A KEGG organism pathway
Organism: Lacticaseibacillus casei 12A (Prokaryotes > Bacteria > Bacilli > Lacticaseibacillus)
Genes are placed on KEGG's reference pathway by orthology. The organism may not use every step.

Genes
* LCA12A_1569: SSU ribosomal protein S1p [K02945]
* LCA12A_2161: SSU ribosomal protein S2p (SAe) [K02967]
* LCA12A_1989: SSU ribosomal protein S3p (S3e) [K02982]
* LCA12A_1448: SSU ribosomal protein S4p (S9e) [K02986]
* LCA12A_1978: SSU ribosomal protein S5p (S2e) [K02988]
* LCA12A_0625: SSU ribosomal protein S6p [K02990]
* LCA12A_2001: SSU ribosomal protein S7p (S5e) [K02992]
* LCA12A_1981: SSU ribosomal protein S8p (S15Ae) [K02994]
* LCA12A_1956: SSU ribosomal protein S9p (S16e) [K02996]
* LCA12A_1996: SSU ribosomal protein S10p (S20e) [K02946]
* LCA12A_1970: SSU ribosomal protein S11p (S14e) [K02948]
* LCA12A_2002: SSU ribosomal protein S12p (S23e) [K02950]
* LCA12A_1971: SSU ribosomal protein S13p (S18e) [K02952]
* LCA12A_2198: SSU ribosomal protein S14p [K02954]
* LCA12A_1982: SSU ribosomal protein S14p [K02954]
* LCA12A_1926: SSU ribosomal protein S14p [K02954]
* LCA12A_1525: SSU ribosomal protein S15p (S13e) [K02956]
* LCA12A_1282: SSU ribosomal protein S16p [K02959]
* LCA12A_1986: SSU ribosomal protein S17p (S11e) [K02961]
* LCA12A_0627: SSU ribosomal protein S18p [K02963]
* LCA12A_1991: SSU ribosomal protein S19p (S15e) [K02965]
* LCA12A_1524: SSU ribosomal protein S20p [K02968]
* LCA12A_0852: SSU ribosomal protein S21p [K02970]
* LCA12A_1799: LSU ribosomal protein L1p (L10Ae) [K02863]
* LCA12A_1992: LSU ribosomal protein L2p (L8e) [K02886]
* LCA12A_1995: LSU ribosomal protein L3p (L3e) [K02906]
* LCA12A_1994: LSU ribosomal protein L4p (L1e) [K02926]
* LCA12A_1983: LSU ribosomal protein L5p (L11e) [K02931]
* LCA12A_1980: LSU ribosomal protein L6p (L9e) [K02933]
* LCA12A_1792: LSU ribosomal protein L7/L12 (P1/P2) [K02935]
* LCA12A_1045: LSU ribosomal protein L9p [K02939]
* LCA12A_1793: LSU ribosomal protein L10p (P0) [K02864]
* LCA12A_1800: LSU ribosomal protein L11p (L12e) [K02867]
* LCA12A_1957: LSU ribosomal protein L13p (L13Ae) [K02871]
* LCA12A_1985: LSU ribosomal protein L14p (L23e) [K02874]
* LCA12A_1976: LSU ribosomal protein L15p (L27Ae) [K02876]
* LCA12A_1988: LSU ribosomal protein L16p (L10e) [K02878]
* LCA12A_1968: LSU ribosomal protein L17p [K02879]
* LCA12A_1979: LSU ribosomal protein L18p (L5e) [K02881]
* LCA12A_1286: LSU ribosomal protein L19p [K02884]
* LCA12A_0030: LSU ribosomal protein L20p [K02887]
* LCA12A_1236: LSU ribosomal protein L21p [K02888]
* LCA12A_1990: LSU ribosomal protein L22p (L17e) [K02890]
* LCA12A_1993: LSU ribosomal protein L23p (L23Ae) [K02892]
* LCA12A_1984: LSU ribosomal protein L24p (L26e) [K02895]
* LCA12A_1238: LSU ribosomal protein L27p [K02899]
* LCA12A_1264: LSU ribosomal protein L28p [K02902]
* LCA12A_1987: LSU ribosomal protein L29p (L35e) [K02904]
* LCA12A_1977: LSU ribosomal protein L30p (L7e) [K02907]
* LCA12A_0239: LSU ribosomal protein L31p [K02909]
* LCA12A_1548: LSU ribosomal protein L32p [K02911]
* LCA12A_1812: ribosomal protein L33 [K02913]
* LCA12A_2036: LSU ribosomal protein L33p [K02913]
* LCA12A_0616: LSU ribosomal protein L34p [K02914]
* LCA12A_0031: LSU ribosomal protein L35p [K02916]
* LCA12A_1972: LSU ribosomal protein L36p [K02919]
* LCA12A_2738: 16S ribosomal RNA [K01977]
* LCA12A_2776: 16S ribosomal RNA [K01977]
* LCA12A_2743: 16S ribosomal RNA [K01977]
* LCA12A_2756: 16S ribosomal RNA [K01977]
* LCA12A_2746: 16S ribosomal RNA [K01977]
* LCA12A_2749: 23S ribosomal RNA [K01980]
* LCA12A_2711: 23S ribosomal RNA [K01980]
* LCA12A_2757: 23S ribosomal RNA [K01980]
* LCA12A_2782: 23S ribosomal RNA [K01980]
* LCA12A_2740: 23S ribosomal RNA [K01980]
* LCA12A_2712: 5S ribosomal RNA [K01985]
* LCA12A_2758: 5S ribosomal RNA [K01985]
* LCA12A_2783: 5S ribosomal RNA [K01985]
* LCA12A_2775: 5S ribosomal RNA [K01985]
* LCA12A_2750: 5S ribosomal RNA [K01985]

This pathway is Ribosome - Lacticaseibacillus casei 12A.
KEGG pathway lcx03010
Class: Genetic Information Processing > Translation
